# Degradation of flavonoids - Rhizosphaericola mali
KEGG pathway arac00946
Organism: Rhizosphaericola mali (Prokaryotes > Bacteria > Bacteroidota > Rhizosphaericola)
The steps and any description are KEGG's general ones. This genome's genes are matched to them by orthology.
Class: Metabolism > Biosynthesis of other secondary metabolites

Reactions
- Daidzin => Daidzein. Daidzin + H2O <=> Daidzein + beta-D-Glucose (R13051, EC 3.2.1.21). Catalysed by beta-glucosidase: E0W69_012880, E0W69_005915, bglX (E0W69_013335), bglX (E0W69_014600); beta-glucosidase: E0W69_005905.
- Genistin => Genistein. Genistin + H2O <=> Genistein + beta-D-Glucose (R13052, EC 3.2.1.21). Catalysed by beta-glucosidase: E0W69_012880, E0W69_005915, bglX; beta-glucosidase: E0W69_005905.
- Rutin => Isoquercitrin. Rutin + H2O <=> Isoquercitrin + beta-L-Rhamnose (R13063, EC 3.2.1.40). Catalysed by alpha-L-rhamnosidase: E0W69_008005, E0W69_006765, E0W69_007975, E0W69_008075.
- Isoquercitrin => Quercetin. Isoquercitrin + H2O <=> Quercetin + beta-D-Glucose (R13065, EC 3.2.1.21). Catalysed by beta-glucosidase: E0W69_012880, E0W69_005915, bglX; beta-glucosidase: E0W69_005905.
- Naringin => Naringenin 7-O-beta-D-glucoside. Naringin + H2O <=> Naringenin 7-O-beta-D-glucoside + beta-L-Rhamnose (R13064, EC 3.2.1.40). Catalysed by alpha-L-rhamnosidase: E0W69_008005, E0W69_006765, E0W69_007975, E0W69_008075.
- Naringenin 7-O-beta-D-glucoside => Naringenin. Naringenin 7-O-beta-D-glucoside + H2O <=> Naringenin + beta-D-Glucose (R13081, EC 3.2.1.21). Catalysed by beta-glucosidase: E0W69_012880, E0W69_005915, bglX; beta-glucosidase: E0W69_005905.
